LPS lipid A biosynthesis in Paracoccus aurantiacus

Class: Bacterial outer membrane biogenesis. Proteins placed by automatic annotation (unreviewed entries).

Member: glucosamine-1-phosphate N-acetyltransferase (EC 2.3.1.157); UDP-N-acetylglucosamine diphosphorylase (EC 2.7.7.23). Genes: glmU (FQV27_06905, A0A5C6S695)
  alpha-D-glucosamine 1-phosphate + acetyl-CoA = N-acetyl-alpha-D-glucosamine 1-phosphate + CoA + H(+) [RHEA:13725]
  N-acetyl-alpha-D-glucosamine 1-phosphate + UTP + H(+) = UDP-N-acetyl-alpha-D-glucosamine + diphosphate [RHEA:13509]
Member: UDP-3-O-(3-hydroxymyristoyl)glucosamine N-acyltransferase (EC 2.3.1.191). Genes: lpxD (FQV27_02730, A0A5C6S8S4)
  a UDP-3-O-[(3R)-3-hydroxyacyl]-alpha-D-glucosamine + a (3R)-hydroxyacyl-[ACP] = a UDP-2-N,3-O-bis[(3R)-3-hydroxyacyl]-alpha-D-glucosamine + holo-[ACP] + H(+) [RHEA:53836]
